MapMan bin: Protein biosynthesis > ribosome biogenesis > small ribosomal subunit (SSU) > SSU processome > pre-40S ribosomal subunit nuclear assembly > MPP10 module
Species: Tarenaya hassleriana
Database: MapMan bin assignment (PLAZA 5.0)
Identifier: 17.1.3.2.1.1
Parent bin: Protein biosynthesis > ribosome biogenesis > small ribosomal subunit (SSU) > SSU processome > pre-40S ribosomal subunit nuclear assembly
Child terms with annotated genes: Protein biosynthesis > ribosome biogenesis > small ribosomal subunit (SSU) > SSU processome > pre-40S ribosomal subunit nuclear assembly > MPP10 module > assembly factor (Imp3) (1); Protein biosynthesis > ribosome biogenesis > small ribosomal subunit (SSU) > SSU processome > pre-40S ribosomal subunit nuclear assembly > MPP10 module > assembly factor (Imp4) (2)

Protein biosynthesis > ribosome biogenesis > small ribosomal subunit (SSU) > SSU processome > pre-40S ribosomal subunit nuclear assembly > MPP10 module > assembly factor (Imp3) (1):
- THA.LOC104820981

Protein biosynthesis > ribosome biogenesis > small ribosomal subunit (SSU) > SSU processome > pre-40S ribosomal subunit nuclear assembly > MPP10 module > assembly factor (Imp4) (2):
THA.LOC104824184, THA.LOC104800270
